IMP biosynthesis via de novo pathway in Adlercreutzia caecimuris B7

Class: Purine metabolism. Proteins placed by automatic annotation (unreviewed entries).

Sub-pathway: N(1)-(5-phospho-D-ribosyl)glycinamide from 5-phospho-alpha-D-ribose 1-diphosphate
Step 1 of 2: amidophosphoribosyltransferase (EC 2.4.2.14). Genes: purF (C811_00525, R9L0Z6), C811_01811 (R9L351)
  5-phospho-beta-D-ribosylamine + L-glutamate + diphosphate = 5-phospho-alpha-D-ribose 1-diphosphate + L-glutamine + H2O [RHEA:14905]
Step 2 of 2: phosphoribosylamine--glycine ligase (EC 6.3.4.13). Genes: purD (C811_01951, R9KVV2)
  5-phospho-beta-D-ribosylamine + glycine + ATP = N(1)-(5-phospho-beta-D-ribosyl)glycinamide + ADP + phosphate + H(+) [RHEA:17453]

Sub-pathway: N(2)-formyl-N(1)-(5-phospho-D-ribosyl)glycinamide from N(1)-(5-phospho-D-ribosyl)glycinamide (10-formyl THF route)
Step 1 of 1: phosphoribosylglycinamide formyltransferase 1 (EC 2.1.2.2). Genes: purN (C811_02221, R9KTS2)
  N(1)-(5-phospho-beta-D-ribosyl)glycinamide + (6R)-10-formyltetrahydrofolate = N(2)-formyl-N(1)-(5-phospho-beta-D-ribosyl)glycinamide + (6S)-5,6,7,8-tetrahydrofolate + H(+) [RHEA:15053]

Sub-pathway: 5-amino-1-(5-phospho-D-ribosyl)imidazole from N(2)-formyl-N(1)-(5-phospho-D-ribosyl)glycinamide
Step 2 of 2: phosphoribosylformylglycinamidine cyclo-ligase (EC 6.3.3.1). Genes: purM (C811_02220, R9KTA8)
  2-formamido-N(1)-(5-O-phospho-beta-D-ribosyl)acetamidine + ATP = 5-amino-1-(5-phospho-beta-D-ribosyl)imidazole + ADP + phosphate + H(+) [RHEA:23032]

Sub-pathway: 5-amino-1-(5-phospho-D-ribosyl)imidazole-4-carboxylate from 5-amino-1-(5-phospho-D-ribosyl)imidazole (N5-CAIR route)
Step 2 of 2: 5-(carboxyamino)imidazole ribonucleotide mutase (EC 5.4.99.18). Genes: purE (C811_01852, R9KVC2)
  5-carboxyamino-1-(5-phospho-D-ribosyl)imidazole + H(+) = 5-amino-1-(5-phospho-D-ribosyl)imidazole-4-carboxylate [RHEA:13193]

Sub-pathway: 5-amino-1-(5-phospho-D-ribosyl)imidazole-4-carboxamide from 5-amino-1-(5-phospho-D-ribosyl)imidazole-4-carboxylate
Step 1 of 2: phosphoribosylaminoimidazolesuccinocarboxamide synthase (EC 6.3.2.6). Genes: purC (C811_02166, R9KTK3)
  5-amino-1-(5-phospho-D-ribosyl)imidazole-4-carboxylate + L-aspartate + ATP = (2S)-2-[5-amino-1-(5-phospho-beta-D-ribosyl)imidazole-4-carboxamido]succinate + ADP + phosphate + 2 H(+) [RHEA:22628]
Step 2 of 2: adenylosuccinate lyase (EC 4.3.2.2). Genes: C811_01628 (R9KXE3)
  (2S)-2-[5-amino-1-(5-phospho-beta-D-ribosyl)imidazole-4-carboxamido]succinate = 5-amino-1-(5-phospho-beta-D-ribosyl)imidazole-4-carboxamide + fumarate [RHEA:23920]
  N(6)-(1,2-dicarboxyethyl)-AMP = fumarate + AMP [RHEA:16853]
